Organism: Oryza brachyantha
Source: MapMan bin assignment (PLAZA 5.0)

Genes assigned to this bin (3):
- LOC102712321 (protein CLT2, chloroplastic)
- LOC102717885 (protein CLT2, chloroplastic-like)
- OB01G53480

MapMan bin: Solute transport > carrier-mediated transport > DMT superfamily > glutathione transporter (CLT)
Identifier: 24.2.1.3
Parent bin: Solute transport > carrier-mediated transport > DMT superfamily
